Pathway: Naphthalene degradation - Mycolicibacterium smegmatis MC2 155
KEGG pathway msm00626
Organism: Mycolicibacterium smegmatis MC2 155 (Prokaryotes > Bacteria > Actinomycetota > Mycolicibacterium)
The steps and any description are KEGG's general ones. This genome's genes are matched to them by orthology.
Class: Metabolism > Xenobiotics biodegradation and metabolism

[Reactions]
  1-Hydroxymethylnaphthalene => 1-Naphthaldehyde. 1-Hydroxymethylnaphthalene + NAD+ <=> 1-Naphthaldehyde + NADH + H+ (R06917, EC 1.1.1.1). Catalysed by alcohol dehydrogenase: MSMEG_2048; S-(hydroxymethyl)glutathione dehydrogenase / alcohol dehydrogenase: MSMEG_0217, MSMEG_5866; alcohol dehydrogenase, propanol-preferring: MSMEG_3615, MSMEG_3915, MSMEG_6833.
  (2-Naphthyl)methanol => 2-Naphthaldehyde. (2-Naphthyl)methanol + NAD+ <=> 2-Naphthaldehyde + NADH + H+ (R06927, EC 1.1.1.1). Catalysed by alcohol dehydrogenase: MSMEG_2048; S-(hydroxymethyl)glutathione dehydrogenase / alcohol dehydrogenase: MSMEG_0217, MSMEG_5866; alcohol dehydrogenase, propanol-preferring: MSMEG_3615, MSMEG_3915, MSMEG_6833.
